# Protein biosynthesis > ribosome biogenesis > rRNA biosynthesis > post-transcriptional rRNA modification > pseudouridylation

Organism: Triticum turgidum
Source: MapMan bin assignment (PLAZA 5.0)

Protein biosynthesis > ribosome biogenesis > rRNA biosynthesis > post-transcriptional rRNA modification > pseudouridylation > H/ACA small nucleolar ribonucleoprotein (snoRNP) rRNA pseudouridylation complex (12):
TRITD6Av1G148340, TRITD3Av1G198120, TRITD4Av1G094000, TRITD6Av1G146330, TRITD6Bv1G131460, TRITD2Av1G044870, TRITD2Av1G044880, TRITD6Bv1G133080, TRITD2Bv1G059110, TRITD3Bv1G181570, TRITD1Bv1G179550, TRITD1Av1G190850

Protein biosynthesis > ribosome biogenesis > rRNA biosynthesis > post-transcriptional rRNA modification > pseudouridylation > rRNA pseudouridine synthase (RsuA) (2):
TRITD4Av1G012630, TRITD4Bv1G160600

Identifier: 17.1.1.2.2
Parent bin: Protein biosynthesis > ribosome biogenesis > rRNA biosynthesis > post-transcriptional rRNA modification
Child terms with annotated genes: Protein biosynthesis > ribosome biogenesis > rRNA biosynthesis > post-transcriptional rRNA modification > pseudouridylation > H/ACA small nucleolar ribonucleoprotein (snoRNP) rRNA pseudouridylation complex (12); Protein biosynthesis > ribosome biogenesis > rRNA biosynthesis > post-transcriptional rRNA modification > pseudouridylation > rRNA pseudouridine synthase (RsuA) (2)
